S-adenosyl-L-methionine biosynthesis in Acidiplasma aeolicum

Class: Amino-acid biosynthesis. Proteins placed by automatic annotation (unreviewed entries).

Sub-pathway: S-adenosyl-L-methionine from L-methionine
Step 1 of 1: methionine adenosyltransferase (EC 2.5.1.6). Genes: mat (AOG54_02290, A0A0Q0VQV7)
  L-methionine + ATP + H2O = S-adenosyl-L-methionine + phosphate + diphosphate [RHEA:21080]
